Riboflavin metabolism - Entamoeba invadens
KEGG pathway eiv00740
Organism: Entamoeba invadens (Eukaryotes > Protists > Amoebozoa > Entamoeba)
Derived from the reference map by orthology, which does not show that the pathway is active here.
Class: Metabolism > Metabolism of cofactors and vitamins

## Reactions
* Riboflavin => FMN. ATP + Riboflavin <=> ADP + FMN (R00549, EC 2.7.1.26). Catalysed by riboflavin kinase: EIN_399960.
* Dimethylallyl diphosphate => Dimethylallyl phosphate. Dimethylallyl diphosphate + H2O <=> Dimethylallyl phosphate + Orthophosphate (R12896, EC 3.6.1.-). Catalysed by ADP-ribose diphosphatase: EIN_074090.
